# WDR83OS
Organism: Homo sapiens
Evidence: text mining, prediction, high-throughput screens or automatic expansion of pathway diagrams; not curated as such by hand
Identifier: Q9Y284
Protein name: PAT complex subunit Asterix

Text-mined or predicted regulation:
- Transcription factors without a cited paper, each regulates transcription of WDR83OS: ETS1, STAT1 [PAZAR, DoRothEA confidence D]; GABPA [ENCODE-proximal]